A KEGG organism pathway
Organism: Melitaea cinxia (Glanville fritillary) (Eukaryotes > Animals > Insects > Lepidoptera)
The steps and any description are KEGG's general ones. This genome's genes are matched to them by orthology.

[Reactions]
- L-Tyrosine => L-Tyrosyl-tRNA(Tyr). ATP + L-Tyrosine + tRNA(Tyr) <=> AMP + Diphosphate + L-Tyrosyl-tRNA(Tyr) (R02918, EC 6.1.1.1). Catalysed by tyrosyl-tRNA synthetase: TyrRS-m (123656906), TyrRS (123658991).
- L-Alanine => L-Alanyl-tRNA. ATP + L-Alanine + tRNA(Ala) <=> AMP + Diphosphate + L-Alanyl-tRNA (R03038, EC 6.1.1.7). Catalysed by alanyl-tRNA synthetase: AlaRS-m (123662052), AlaRS (123669410).
- L-Arginine => L-Arginyl-tRNA(Arg). ATP + L-Arginine + tRNA(Arg) <=> AMP + Diphosphate + L-Arginyl-tRNA(Arg) (R03646, EC 6.1.1.19). Catalysed by arginyl-tRNA synthetase: ArgRS (123660527), ArgRS-m (123670433).
- L-Asparagine => L-Asparaginyl-tRNA(Asn). ATP + L-Asparagine + tRNA(Asn) <=> AMP + Diphosphate + L-Asparaginyl-tRNA(Asn) (R03648, EC 6.1.1.22). Catalysed by asparaginyl-tRNA synthetase: AsnRS-m (123662836), AsnRS (123663750).
- L-Asparaginyl-tRNA(Asn) => L-Aspartyl-tRNA(Asn). L-Asparaginyl-tRNA(Asn) + L-Glutamate + Orthophosphate + ADP <=> L-Aspartyl-tRNA(Asn) + L-Glutamine + ATP + H2O (R04212, EC 6.3.5.6). Catalysed by aspartyl-tRNA(Asn)/glutamyl-tRNA(Gln) amidotransferase subunit A: GatA (123665100); aspartyl-tRNA(Asn)/glutamyl-tRNA(Gln) amidotransferase subunit B: GatB (123661471).
- L-Cysteine => L-Cysteinyl-tRNA(Cys). ATP + L-Cysteine + tRNA(Cys) <=> AMP + Diphosphate + L-Cysteinyl-tRNA(Cys) (R03650, EC 6.1.1.16). Catalysed by cysteinyl-tRNA synthetase: CysRS-m (123658184), CysRS (123669904).
- L-Glutamine => Glutaminyl-tRNA. ATP + L-Glutamine + tRNA(Gln) <=> AMP + Diphosphate + Glutaminyl-tRNA (R03652, EC 6.1.1.18). Catalysed by glutaminyl-tRNA synthetase: GlnRS (123670153).
- Glutaminyl-tRNA => L-Glutamyl-tRNA(Gln). Glutaminyl-tRNA + L-Glutamate + Orthophosphate + ADP <=> L-Glutamyl-tRNA(Gln) + L-Glutamine + ATP + H2O (R03905, EC 6.3.5.7). Catalysed by aspartyl-tRNA(Asn)/glutamyl-tRNA(Gln) amidotransferase subunit A: GatA; aspartyl-tRNA(Asn)/glutamyl-tRNA(Gln) amidotransferase subunit B: GatB.
- Glycine => Glycyl-tRNA(Gly). ATP + Glycine + tRNA(Gly) <=> AMP + Diphosphate + Glycyl-tRNA(Gly) (R03654, EC 6.1.1.14). Catalysed by glycyl-tRNA synthetase: GlyRS (123666392).
- L-Histidine => L-Histidyl-tRNA(His). ATP + L-Histidine + tRNA(His) <=> AMP + Diphosphate + L-Histidyl-tRNA(His) (R03655, EC 6.1.1.21). Catalysed by histidyl-tRNA synthetase: HisRS (123670093).
- L-Isoleucine => L-Isoleucyl-tRNA(Ile). ATP + L-Isoleucine + tRNA(Ile) <=> AMP + Diphosphate + L-Isoleucyl-tRNA(Ile) (R03656, EC 6.1.1.5). Catalysed by isoleucyl-tRNA synthetase: IleRS (123659317), IleRS-m (123665656).
- L-Leucine => L-Leucyl-tRNA. ATP + L-Leucine + tRNA(Leu) <=> AMP + Diphosphate + L-Leucyl-tRNA (R03657, EC 6.1.1.4). Catalysed by leucyl-tRNA synthetase: LeuRS-m (123656522), LeuRS (123670031).
- L-Lysine => L-Lysyl-tRNA. ATP + L-Lysine + tRNA(Lys) <=> AMP + Diphosphate + L-Lysyl-tRNA (R03658, EC 6.1.1.6). Catalysed by lysyl-tRNA synthetase, class II: LysRS (123669521).
- L-Methionine => L-Methionyl-tRNA. ATP + L-Methionine + tRNA(Met) <=> AMP + Diphosphate + L-Methionyl-tRNA (R03659, EC 6.1.1.10). Catalysed by methionyl-tRNA synthetase: MetRS-m (123665025), MetRS (123667937).
- L-Methionyl-tRNA + 10-Formyltetrahydrofolate <=> Tetrahydrofolate + N-Formylmethionyl-tRNA (R03940, EC 2.1.2.9). Catalysed by methionyl-tRNA formyltransferase: 123655276.
- L-Phenylalanine => L-Phenylalanyl-tRNA(Phe). ATP + L-Phenylalanine + tRNA(Phe) <=> AMP + Diphosphate + L-Phenylalanyl-tRNA(Phe) (R03660, EC 6.1.1.20). Catalysed by phenylalanyl-tRNA synthetase alpha chain: alpha-PheRS (123658116), PheRS-m (123665342); phenylalanyl-tRNA synthetase beta chain: beta-PheRS (123658097).
- L-Proline => L-Prolyl-tRNA(Pro). ATP + L-Proline + tRNA(Pro) <=> AMP + Diphosphate + L-Prolyl-tRNA(Pro) (R03661, EC 6.1.1.15). Catalysed by prolyl-tRNA synthetase: ProRS-m (123666869); bifunctional glutamyl/prolyl-tRNA synthetase: GluProRS (123662048).
- L-Serine => L-Seryl-tRNA(Ser). ATP + L-Serine + tRNA(Ser) <=> AMP + Diphosphate + L-Seryl-tRNA(Ser) (R03662, EC 6.1.1.11). Catalysed by seryl-tRNA synthetase: SerRS-m (123656262), SerRS (123661368), Slimp (123663499).
- L-Threonine => L-Threonyl-tRNA(Thr). ATP + L-Threonine + tRNA(Thr) <=> AMP + Diphosphate + L-Threonyl-tRNA(Thr) (R03663, EC 6.1.1.3). Catalysed by threonyl-tRNA synthetase: ThrRS (123661545).
- L-Tryptophan => L-Tryptophanyl-tRNA(Trp). ATP + L-Tryptophan + tRNA(Trp) <=> AMP + Diphosphate + L-Tryptophanyl-tRNA(Trp) (R03664, EC 6.1.1.2). Catalysed by tryptophanyl-tRNA synthetase: TrpRS-m (123659590), TrpRS (123662034).
- L-Valine => L-Valyl-tRNA(Val). ATP + L-Valine + tRNA(Val) <=> AMP + Diphosphate + L-Valyl-tRNA(Val) (R03665, EC 6.1.1.9). Catalysed by valyl-tRNA synthetase: ValRS (123656364), ValRS-m (123667548).
- L-Aspartate => L-Aspartyl-tRNA(Asp). tRNA(Asp) + L-Aspartate + ATP <=> L-Aspartyl-tRNA(Asp) + Diphosphate + AMP (R05577, EC 6.1.1.12). Catalysed by aspartyl-tRNA synthetase: AspRS-m (123654666); aspartyl-tRNA synthetase: AspRS (123667872).
- L-Glutamate => L-Glutamyl-tRNA(Glu). tRNA(Glu) + L-Glutamate + ATP <=> L-Glutamyl-tRNA(Glu) + Diphosphate + AMP (R05578, EC 6.1.1.17). Catalysed by glutamyl-tRNA synthetase: GluRS-m (123662942); bifunctional glutamyl/prolyl-tRNA synthetase: GluProRS.
- L-Serine => L-Seryl-tRNA(Sec). ATP + L-Serine + tRNA(Sec) <=> AMP + Diphosphate + L-Seryl-tRNA(Sec) (R08218, EC 6.1.1.11). Catalysed by seryl-tRNA synthetase: SerRS-m, SerRS, Slimp.

This pathway is Aminoacyl-tRNA biosynthesis - Melitaea cinxia (Glanville fritillary).
KEGG pathway mcix00970
Class: Genetic Information Processing > Translation
